D-ribose degradation in Spongiactinospora rosea

Class: Carbohydrate metabolism. Proteins placed by automatic annotation (unreviewed entries).

Sub-pathway: D-ribose 5-phosphate from beta-D-ribopyranose
Step 2 of 2: ribokinase (EC 2.7.1.15). Genes: rbsK (DP939_35995, A0A366LMY4)
  D-ribose + ATP = D-ribose 5-phosphate + ADP + H(+) [RHEA:13697]

Not placed at a step:
Member: deoxyribokinase (EC 2.7.1.229). Genes: deoK (DP939_04005, A0A366M8H9)
  2-deoxy-D-ribose + ATP = 2-deoxy-D-ribose 5-phosphate + ADP + H(+) [RHEA:30871]
